# Porphyrin metabolism - Nonlabens tegetincola
KEGG pathway nsd00860
Organism: Nonlabens tegetincola (Prokaryotes > Bacteria > Bacteroidota > Nonlabens)
The steps and any description are KEGG's general ones. This genome's genes are matched to them by orthology.
Only part of this genome's gene assignments is listed here.
Class: Metabolism > Metabolism of cofactors and vitamins

Reactions
- Coproporphyrinogen III => Protoporphyrinogen IX. Coproporphyrinogen III + 2 S-Adenosyl-L-methionine <=> Protoporphyrinogen IX + 2 CO2 + 2 L-Methionine + 2 5'-Deoxyadenosine (R06895, EC 1.3.98.3). Catalysed by oxygen-independent coproporphyrinogen III oxidase: BST91_07390.
- Heme O => Heme A. Heme O + H2O + 2 Acceptor <=> Heme A + 2 Reduced acceptor (R07412, EC 1.17.99.9). Catalysed by heme a synthase: BST91_03395.

Modules complete in this genome
- Heme biosynthesis, plants and bacteria, glutamate => heme (M00121)
